Organism: Cannabis sativa

Inferred computationally, by protein orthology, from the curated rice pathway; names of forms and residue numbers follow that pathway's proteins.

Steps (the source gives no order; links and order are inferred where one step's product is used by another), forming a cycle whose starting point here is arbitrary:

1. Fe(III)-DMA influx through YSL15 membrane transporter
Inputs: Fe(III)-DMA [extracellular region]
Outputs: Fe(III)-DMA [cytosol]
Where:
  Fe(III)-DMA = complex of 2'-deoxymugineic acid, Fe3+
Followed by: step 2

2. Export of Fe(III)-DMA from xylem cell to extracellular space
Inputs: Fe(III)-DMA [cytosol]
Outputs: Fe(III)-DMA [extracellular region]
Followed by: step 1, step 3, step 4

3. Fe(III)-DMA influx through YSL16 membrane transporter
Inputs: Fe(III)-DMA [extracellular region]
Outputs: Fe(III)-DMA [cytosol]
Enzyme or catalyst: Homologues of YSL15 [plasma membrane], iron chelate transmembrane transporter activity
Where:
  Homologues of YSL15 = any of LOC115717094, evm.TU.06.1548, novel_gene_2132_5bd9a17a
Followed by: step 2

4. Import of Fe(III)-DMA from extracellular space to phloem cell
Inputs: Fe(III)-DMA [extracellular region]
Outputs: Fe(III)-DMA [cytosol]
Followed by: step 2

5. Export of Fe(II)-NA from xylem cell to extracellular space
Inputs: Fe(II)-NA [cytosol]
Outputs: Fe(II)-NA [extracellular region]
Where:
  Fe(II)-NA = complex of nicotianamine, Fe2+
  nicotianamine = (S,S,S)-nicotianamine
Followed by: step 6

6. Import of Fe(II)-NA from extracelluar space to phloem cell
Inputs: Fe(II)-NA [extracellular region]
Outputs: Fe(II)-NA [cytosol]
Enzyme or catalyst: Homologues of YSL15 [plasma membrane], iron-nicotianamine transmembrane transporter activity
Followed by: step 5

7. DMA efflux mediated by TOM1
Inputs: 2'-deoxymugineic acid [cytosol]
Outputs: 2'-deoxymugineic acid [extracellular region]
Enzyme or catalyst: evm.TU.07.1889 [plasma membrane], transmembrane transporter activity

8. DMA efflux mediated by TOM2
Inputs: 2'-deoxymugineic acid [cytosol]
Outputs: 2'-deoxymugineic acid [extracellular region]
Enzyme or catalyst: evm.TU.07.1889 [plasma membrane], transmembrane transporter activity

Genes (4): LOC115717094, evm.TU.06.1548, evm.TU.07.1889, novel_gene_2132_5bd9a17a

Pathway: Iron uptake and transport in root vascular system
Plant Reactome R-CSC-9025727; GO: iron ion transport (GO:0006826)

Part of: Response to iron deficiency